EMBL GEMs Celeribacter indicus P73: Oxidative Phosphorylation
Organism: Celeribacter indicus P73
21 reactions and 31 genes.
The model file names no subsystems; reactions are grouped by the subsystem or pathway that their identifiers have in BiGG, VMH, KEGG or MetaCyc, so a group may be only a fragment of its pathway.

1. Calcium transport via ABC system, EC 3.6.3.8
   ATP [cytosol] + H2O [cytosol] + Calcium [extracellular space] -> ADP [cytosol] + Calcium [cytosol] + H+ [cytosol] + Phosphate [cytosol]
   Genes: WP_043871333.1

2. Cytochrome oxidase bd (ubiquinol-8: 2 protons)
   2 H+ [cytosol] + 0.5 O2 [cytosol] + Ubiquinol-8 [cytosol] -> H2O [cytosol] + Ubiquinone-8 [cytosol] + 2 H+ [extracellular space]
   Genes: WP_043868754.1 and WP_043868755.1

3. Cytochrome oxidase bd (ubiquinol-8: 2 protons) (periplasm)
   2 H+ [cytosol] + 0.5 O2 [cytosol] + Ubiquinol-8 [cytosol] -> H2O [cytosol] + Ubiquinone-8 [cytosol] + 2 H+ [periplasm]
   Genes: (WP_043868754.1 and WP_043868755.1) or (WP_043871241.1 and WP_043871242.1)

4. Cytochrome oxidase bo3 (ubiquinol-8: 4 protons) (periplasm)
   4 H+ [cytosol] + 0.5 O2 [cytosol] + Ubiquinol-8 [cytosol] -> H2O [cytosol] + Ubiquinone-8 [cytosol] + 4 H+ [periplasm]
   Genes: (WP_043870460.1 and WP_043870461.1 and WP_043870462.1 and WP_052453366.1) or (WP_043870460.1 and WP_043870461.1 and WP_043871245.1 and WP_052453366.1)

5. Glycerol-3-phosphate dehydrogenase (ubiquinone-8)
   Glycerol 3-phosphate + Ubiquinone-8 -> Dihydroxyacetone phosphate + Ubiquinol-8  (cytosol)
   Genes: WP_043868593.1

6. Glucose dehydrogenase (ubiquinone-8 as acceptor)
   Ubiquinone-8 [cytosol] + D-Glucose [extracellular space] + H2O [extracellular space] -> Ubiquinol-8 [cytosol] + D-Gluconate [extracellular space] + H+ [extracellular space]
   Genes: WP_082033392.1

7. Glucose dehydrogenase (ubiquinone-8 as acceptor) (periplasm)
   Ubiquinone-8 [cytosol] + D-Glucose [periplasm] + H2O [periplasm] -> Ubiquinol-8 [cytosol] + D-Gluconate [periplasm] + H+ [periplasm]
   Genes: WP_043869890.1 or WP_082033392.1

8. L-Lactate dehydrogenase (ubiquinone), EC 1.1.2.3
   L-Lactate + Ubiquinone-8 -> Pyruvate + Ubiquinol-8  (cytosol)
   Genes: WP_043869014.1 or WP_043871783.1

9. NADH dehydrogenase (ubiquinone-8 )
   H+ + NADH + Ubiquinone-8 -> NAD+ + Ubiquinol-8  (cytosol)
   Genes: WP_043869116.1

10. NADH dehydrogenase (demethylmenaquinone-8 & 0 protons)
   2-Demethylmenaquinone 8 + H+ + NADH -> 2-Demethylmenaquinol 8 + NAD+  (cytosol)
   Genes: WP_043869116.1

11. NADPH Quinone Reductase (Ubiquinone-8)
   H+ + NADPH + Ubiquinone-8 -> NADP+ + Ubiquinol-8  (cytosol)
   Genes: WP_043871420.1

12. NAD transhydrogenase, EC 1.6.1.3
   NAD+ + NADPH -> NADH + NADP+  (cytosol)
   Genes: (WP_043870552.1 and WP_043870553.1) or (WP_043870552.1 and WP_043872115.1) or (WP_043870553.1 and WP_043872116.1) or (WP_043872115.1 and WP_043872116.1)

13. QRr
   H+ + NADPH + Ubiquinone -> NADP+ + Ubiquinol  (cytosol)
   Genes: WP_043872067.1

14. NAD(P) transhydrogenase, EC 1.6.1.1
   NADH [cytosol] + NADP+ [cytosol] + 2 H+ [extracellular space] -> 2 H+ [cytosol] + NAD+ [cytosol] + NADPH [cytosol]
   Genes: WP_043870552.1 and WP_043872115.1

15. NAD(P) transhydrogenase (periplasm), EC 1.6.1.1
   NADH [cytosol] + NADP+ [cytosol] + 2 H+ [periplasm] -> 2 H+ [cytosol] + NAD+ [cytosol] + NADPH [cytosol]
   Genes: (WP_043870552.1 and WP_043870553.1) or (WP_043870552.1 and WP_043872115.1) or (WP_043870553.1 and WP_043872116.1) or (WP_043872115.1 and WP_043872116.1)

16. Thioredoxin reductase (NADPH), EC 1.8.1.9
   H+ + NADPH + Oxidized thioredoxin -> NADP+ + Reduced thioredoxin  (cytosol)
   Genes: WP_043870661.1 or WP_043870690.1 or WP_043872074.1 or WP_052453345.1 or (WP_043868075.1 and WP_043870690.1) or (WP_043870661.1 and WP_043870690.1)

17. CYO1a
   2 H+ [cytosol] + 2 Ferricytochrome c [cytosol] + Ubiquinol [cytosol] -> 2 H+ [extracellular space] + 2 Ferrocytochrome c C42H53FeN8O6S2 [cytosol] + Ubiquinone [cytosol]

18. CYO1b
   0.5 O2 + 2 Ferrocytochrome c C42H53FeN8O6S2 -> H2O + 2 Ferricytochrome c  (cytosol)
   Genes: WP_043868920.1 and WP_043868922.1 and WP_043868923.1 and WP_043870338.1

19. Cytochrome oxidase bd (menaquinol-8: 2 protons) (periplasm)
   2 H+ [cytosol] + Menaquinol 8 [cytosol] + 0.5 O2 [cytosol] -> H2O [cytosol] + Menaquinone 8 [cytosol] + 2 H+ [periplasm]
   Genes: WP_043868754.1 and WP_043868755.1

20. L-Lactate dehydrogenase (menaquinone), EC 1.1.2.3
   L-Lactate + Menaquinone 8 -> Menaquinol 8 + Pyruvate  (cytosol)
   Genes: WP_043869014.1 or WP_043871783.1

21. NADH dehydrogenase (menaquinone-8 & 0 protons)
   H+ + Menaquinone 8 + NADH -> Menaquinol 8 + NAD+  (cytosol)
   Genes: WP_043869116.1

Genes: WP_043871333.1, WP_043868920.1, WP_043868922.1, WP_043868923.1, WP_043870338.1, WP_043868754.1, WP_043868755.1, WP_043871241.1, WP_043871242.1, WP_043870460.1, WP_043870461.1, WP_043870462.1, WP_052453366.1, WP_043871245.1, WP_043868593.1, WP_082033392.1, WP_043869890.1, WP_043869014.1, WP_043871783.1, WP_043869116.1, WP_043871420.1, WP_043870552.1, WP_043870553.1, WP_043872115.1, WP_043872116.1, WP_043872067.1, WP_043870661.1, WP_043870690.1, WP_043872074.1, WP_052453345.1, WP_043868075.1